# Blautia parvula NBRC 113351

Carbohydrate-active enzymes of this genome, by CAZy family (locus or protein name [GenBank protein]).
Taxonomy ID: 2877527
Lineage: cellular organisms; Bacteria; Bacillati; Bacillota; Clostridia; Lachnospirales; Lachnospiraceae; Blautia
Glycoside Hydrolases (GH) in 180 proteins; GlycosylTransferases (GT) in 41 proteins; Carbohydrate Esterases (CE) in 8 proteins; Carbohydrate-Binding Modules (CBM) in 23 proteins

GH1
  LC508_22735 [UBU20762.1]
  LC508_17060 [UBU19709.1]
GH2
  LC508_21255 [UBU20481.1]
  LC508_16500 [UBU19598.1]
  LC508_22700 [UBU20755.1]
  LC508_20845 [UBU20401.1]
  LC508_18385 [UBU19953.1]
  LC508_23475 [UBU20906.1]
  LC508_20830 [UBU20398.1]
  LC508_16100 [UBU19519.1]
  LC508_10250 [UBU23725.1]
  LC508_26350 [UBU21443.1]
  LC508_01955 [UBU22153.1]
  LC508_25785 [UBU21333.1]
  LC508_24485 [UBU21095.1]
  LC508_26345 [UBU21442.1]
  LC508_26335 [UBU21440.1]
  LC508_07430 [UBU23190.1]
  LC508_07645 [UBU23233.1]
  LC508_10295 [UBU23734.1]
GH3
  LC508_12565 [UBU24167.1]
  LC508_12580 [UBU24170.1]
  LC508_19530 [UBU20162.1]
  LC508_16850 [UBU19667.1]
  LC508_14750 (BglX) [UBU19278.1]
  LC508_23110 [UBU20835.1]
  LC508_20860 [UBU20404.1]
  LC508_18010 [UBU19886.1]
  LC508_22265 [UBU20672.1]
  LC508_26260 (BglX) [UBU21426.1]
  LC508_06955 [UBU23100.1]
  LC508_27595 [UBU21676.1]
  LC508_09390 (fragment) [UBU23564.1]
  LC508_26465 [UBU21466.1]
  LC508_27600 [UBU21677.1]
  LC508_09385 [UBU23563.1]
GH4
  LC508_14370 [UBU24516.1]
  LC508_19145 [UBU20088.1]
  LC508_19200 [UBU20099.1]
  LC508_21515 [UBU20531.1]
  LC508_21220 [UBU20474.1]
  LC508_10910 [UBU23850.1]
GH5
  LC508_04615 [UBU22658.1]
GH13
  LC508_12630 (GtfA) [UBU24180.1]
  LC508_21295 [UBU20489.1]
  LC508_19420 [UBU20140.1]
  LC508_19335 [UBU20123.1]
  LC508_15385 [UBU19386.1]
  LC508_20450 [UBU20324.1]
  LC508_26450 [UBU21463.1]
  LC508_01830 [UBU22130.1]
GH18
  LC508_11210 [UBU23904.1]
GH20
  LC508_26255 [UBU21425.1]
  LC508_00660 [UBU21911.1]
GH23
  LC508_22455 (fragment) [UBU20709.1]
  LC508_22475 (fragment) [UBU20712.1]
  LC508_17770 [UBU19840.1]
  LC508_00300 [UBU21844.1]
  LC508_03135 [UBU22370.1]
  LC508_28030 [UBU21757.1]
GH25+CBM50+CBM50+CBM50
  LC508_14690 [UBU24613.1]
GH27
  LC508_23500 [UBU20911.1]
GH29
  LC508_18295 [UBU19938.1]
  LC508_17240 [UBU19744.1]
  LC508_11260 [UBU23914.1]
GH30+GH43
  LC508_27840 (fragment) [UBU21721.1]
GH31
  LC508_13435 (YicI) [UBU24335.1]
  LC508_13450 [UBU24338.1]
  LC508_13445 [UBU24337.1]
  LC508_22965 [UBU20806.1]
  LC508_14715 [UBU19272.1]
  LC508_20955 [UBU20422.1]
  LC508_16955 (YicI) [UBU19688.1]
  LC508_18005 (YicI) [UBU19885.1]
  LC508_20585 [UBU20349.1]
  LC508_21340 [UBU20498.1]
  LC508_27915 [UBU21736.1]
  LC508_01835 [UBU22131.1]
  LC508_26160 (YicI) [UBU21407.1]
GH32
  LC508_12695 [UBU24193.1]
  LC508_27745 [UBU21703.1]
  LC508_25255 [UBU21230.1]
GH35
  LC508_12740 [UBU24202.1]
  LC508_23420 [UBU20895.1]
  LC508_22715 [UBU20758.1]
  LC508_23625 [UBU20936.1]
GH36
  LC508_21150 [UBU20460.1]
  LC508_19265 [UBU20110.1]
  LC508_19355 [UBU20127.1]
GH38
  LC508_14445 [UBU24531.1]
  LC508_14205 [UBU24485.1]
  LC508_14365 [UBU24515.1]
  LC508_22905 [UBU20794.1]
  LC508_23770 [UBU20964.1]
GH39
  LC508_12685 [UBU24191.1]
GH42
  LC508_13065 (fragment) [UBU24607.1]
  LC508_23245 [UBU20860.1]
  LC508_21100 [UBU20450.1]
  LC508_15750 [UBU19454.1]
  LC508_09980 [UBU23672.1]
  LC508_10245 [UBU23724.1]
  LC508_04045 [UBU22550.1]
  LC508_25790 [UBU21334.1]
GH43
  LC508_18120 (fragment) [UBU24629.1]
  LC508_12585 [UBU24171.1]
  LC508_23480 [UBU20907.1]
  LC508_14990 [UBU19325.1]
  LC508_22740 [UBU20763.1]
  LC508_23595 [UBU20930.1]
GH43+CBM91
  LC508_23165 [UBU20846.1]
  LC508_12010 [UBU24060.1]
  LC508_04625 [UBU22660.1]
GH51
  LC508_14960 [UBU19319.1]
  LC508_18130 [UBU19907.1]
  LC508_14675 [UBU19265.1]
  LC508_27165 [UBU21596.1]
  LC508_07700 [UBU23244.1]
  LC508_12005 [UBU24059.1]
GH51+GH43
  LC508_23485 [UBU20908.1]
GH53
  LC508_23605 [UBU20932.1]
GH53+CBM13
  LC508_18380 [UBU19952.1]
GH65
  LC508_20485 [UBU20331.1]
  LC508_19405 [UBU20137.1]
  LC508_20405 [UBU20316.1]
  LC508_01820 [UBU22128.1]
GH67
  LC508_23585 [UBU20928.1]
GH77
  LC508_26445 (MalQ) [UBU21462.1]
  LC508_08720 (MalQ) [UBU23439.1]
GH78
  LC508_22745 [UBU20764.1]
  LC508_11350 [UBU23932.1]
GH88
  LC508_17205 [UBU19737.1]
  LC508_23490 [UBU20909.1]
GH91
  difructose-dianhydride-III synthase (LC508_12690) [UBU24192.1]
GH93+CBM13+CBM13
  LC508_13060 [UBU24265.1]
GH93+CBM35+CBM13
  LC508_18115 [UBU19905.1]
GH94
  LC508_09505 [UBU23584.1]
GH105
  LC508_23580 [UBU20927.1]
GH106
  LC508_20815 [UBU20395.1]
  LC508_04035 [UBU22548.1]
GH109
  LC508_12545 [UBU24163.1]
GH112
  LC508_09030 (GnpA) [UBU23494.1]
GH120
  LC508_11605 [UBU23981.1]
  LC508_00455 [UBU21873.1]
GH123
  LC508_14350 [UBU24512.1]
  LC508_15600 [UBU19424.1]
  LC508_27530 [UBU21664.1]
GH125
  LC508_14450 [UBU24532.1]
GH127
  LC508_23520 [UBU20915.1]
  LC508_14980 [UBU19323.1]
  LC508_22970 [UBU20807.1]
  LC508_09625 [UBU23604.1]
  LC508_00725 [UBU21924.1]
GH136
  LC508_16920 [UBU19681.1]
GH136+CBM32
  LC508_23050 [UBU20823.1]
GH140
  LC508_20850 [UBU20402.1]
GH142
  LC508_24070 [UBU21014.1]
GH146
  LC508_12870 [UBU24228.1]
GH154
  LC508_17230 [UBU19742.1]
  LC508_23495 [UBU20910.1]
GH172
  LC508_21830 [UBU20589.1]
  LC508_14615 [UBU19253.1]
GH190
  LC508_01965 (fragment) [UBU22155.1]
  LC508_01730 (fragment) [UBU22116.1]
GHnc
  LC508_26745 [UBU21518.1]
  LC508_12100 [UBU24076.1]
  LC508_00410 [UBU21864.1]
  LC508_09775 [UBU23634.1]
GT1
  LC508_13040 (fragment) [UBU24261.1]
  LC508_13035 (fragment) [UBU24260.1]
GT2
  LC508_12930 [UBU24239.1]
  LC508_12980 [UBU24249.1]
  LC508_13405 [UBU24329.1]
  LC508_12985 [UBU24250.1]
  LC508_15920 [UBU19485.1]
  LC508_15915 [UBU19484.1]
  LC508_26775 [UBU21524.1]
  LC508_24340 [UBU21067.1]
  LC508_11485 [UBU23959.1]
  LC508_26760 [UBU21521.1]
  LC508_26725 [UBU21514.1]
  LC508_26840 [UBU21537.1]
  LC508_26850 [UBU21539.1]
  LC508_26830 [UBU21535.1]
  LC508_08395 [UBU23380.1]
GT2+GT2
  LC508_26820 [UBU21533.1]
  LC508_26835 [UBU21536.1]
GT2+GT4+GTnc
  LC508_26815 [UBU21532.1]
GT2+GTnc
  LC508_12970 [UBU24247.1]
GT4
  LC508_15080 [UBU19338.1]
  LC508_15935 [UBU19488.1]
  LC508_15900 [UBU19481.1]
  LC508_01510 [UBU22075.1]
  LC508_01515 [UBU22076.1]
  LC508_02420 [UBU22241.1]
GT5
  LC508_00880 (GlgA) [UBU21955.1]
GT28
  LC508_21955 [UBU20611.1]
GT32
  LC508_12965 [UBU24246.1]
GT35
  LC508_20500 [UBU20334.1]
GT51
  LC508_24860 [UBU21167.1]
GT119
  LC508_00605 [UBU21900.1]
  LC508_27070 [UBU24673.1]
  LC508_04985 [UBU22731.1]
  LC508_03530 [UBU22449.1]
GTnc
  LC508_13920 [UBU24428.1]
  LC508_26770 [UBU21523.1]
CE4
  LC508_12480 [UBU24151.1]
  LC508_23185 [UBU20849.1]
  LC508_19195 (PdaA) [UBU20098.1]
  LC508_23905 [UBU20981.1]
  LC508_27370 [UBU21633.1]
CE7
  LC508_20840 [UBU20400.1]
  LC508_11830 [UBU24024.1]
CE9
  LC508_19520 (NagA) [UBU20160.1]
CBM32+CBM32+CBM32+GH136
  LC508_20415 [UBU20318.1]
CBM34+GH13
  LC508_11105 [UBU23884.1]
CBM48+GH13
  LC508_21300 (GlgB) [UBU20490.1]
  LC508_06750 (GlgX) [UBU23060.1]
  LC508_09230 [UBU23532.1]
  LC508_01330 (GlgB) [UBU22041.1]
CBM50
  LC508_15740 [UBU19452.1]
  LC508_15420 [UBU19393.1]
  LC508_04435 [UBU22622.1]
CBM50+CBM50+GH18
  LC508_16925 [UBU19682.1]
CBM51+CBM51+GH98
  LC508_18290 [UBU19937.1]
CBM61+GH53+CBM61
  LC508_12735 [UBU24201.1]
CBM67+GH78
  LC508_13050 [UBU24263.1]
CBMnc+GH78
  LC508_06215 [UBU22968.1]